Cellular respiration > tricarboxylic acid cycle > succinate dehydrogenase complex
Petunia axillaris, MapMan bin assignment (PLAZA 5.0)

Identifier: 2.3.6
Parent bin: Cellular respiration > tricarboxylic acid cycle
Child terms with annotated genes: Cellular respiration > tricarboxylic acid cycle > succinate dehydrogenase complex > components (9); Cellular respiration > tricarboxylic acid cycle > succinate dehydrogenase complex > assembly (2)

Cellular respiration > tricarboxylic acid cycle > succinate dehydrogenase complex > components (9):
Peaxi162Scf00717g00217, Peaxi162Scf00571g00015, Peaxi162Scf00420g00234, Peaxi162Scf00528g00045, Peaxi162Scf00064g00017, Peaxi162Scf00098g00148, Peaxi162Scf00216g00118, Peaxi162Scf00375g00418, Peaxi162Scf00515g00518

Cellular respiration > tricarboxylic acid cycle > succinate dehydrogenase complex > assembly (2):
Peaxi162Scf00314g00750, Peaxi162Scf00550g00426
